# Glycerophospholipid metabolism - Methylorubrum populi
KEGG pathway mpo00564
Organism: Methylorubrum populi (Prokaryotes > Bacteria > Alphaproteobacteria > Methylorubrum)
Projected from a reference pathway through KEGG orthologs, so not all of it need apply to this organism.
Class: Metabolism > Lipid metabolism

## Phosphatidylcholine (PC) biosynthesis, PE => PC (module M00091, complete in this genome)
1) Phosphatidylethanolamine => Phosphatidyl-N-methylethanolamine. S-Adenosyl-L-methionine + Phosphatidylethanolamine <=> S-Adenosyl-L-homocysteine + Phosphatidyl-N-methylethanolamine (R02056, EC 2.1.1.17). Catalysed by phosphatidylethanolamine/phosphatidyl-N-methylethanolamine N-methyltransferase: Mpop_3144, Mpop_4578.
2) Phosphatidyl-N-methylethanolamine => Phosphatidyl-N-dimethylethanolamine. S-Adenosyl-L-methionine + Phosphatidyl-N-methylethanolamine <=> S-Adenosyl-L-homocysteine + Phosphatidyl-N-dimethylethanolamine (R03424, EC 2.1.1.71). Catalysed by phosphatidylethanolamine/phosphatidyl-N-methylethanolamine N-methyltransferase: Mpop_3144, Mpop_4578.
3) Phosphatidyl-N-dimethylethanolamine => Phosphatidylcholine. S-Adenosyl-L-methionine + Phosphatidyl-N-dimethylethanolamine <=> S-Adenosyl-L-homocysteine + Phosphatidylcholine (R01320, EC 2.1.1.71). Catalysed by phosphatidylethanolamine/phosphatidyl-N-methylethanolamine N-methyltransferase: Mpop_3144, Mpop_4578.

## Phosphatidylethanolamine (PE) biosynthesis, PA => PS => PE (module M00093, complete in this genome)
1) Phosphatidate => CDP-diacylglycerol. CTP + Phosphatidate <=> Diphosphate + CDP-diacylglycerol (R01799, EC 2.7.7.41). Catalysed by phosphatidate cytidylyltransferase: Mpop_2044.
2) CDP-diacylglycerol => Phosphatidylserine. CDP-diacylglycerol + L-Serine <=> CMP + Phosphatidylserine (R01800, EC 2.7.8.8). Catalysed by CDP-diacylglycerol---serine O-phosphatidyltransferase: Mpop_5279.
3) Phosphatidylserine => Phosphatidylethanolamine. Phosphatidylserine <=> Phosphatidylethanolamine + CO2 (R02055, EC 4.1.1.65). Catalysed by phosphatidylserine decarboxylase: Mpop_5280.

## Further reactions
  1,2-Diacyl-sn-glycerol => Phosphatidate. ATP + 1,2-Diacyl-sn-glycerol <=> ADP + Phosphatidate (R02240, EC 2.7.1.107). Catalysed by diacylglycerol kinase (ATP): Mpop_3408.
  sn-Glycerol 3-phosphate <=> Glycerone phosphate. sn-Glycerol 3-phosphate + NAD+ <=> Glycerone phosphate + NADH + H+ (R00842, EC 1.1.1.94). Catalysed by glycerol-3-phosphate dehydrogenase (NAD(P)+): Mpop_0703.
  1-Acyl-sn-glycerol 3-phosphate => Phosphatidate. Phosphatidate + CoA <=> 1-Acyl-sn-glycerol 3-phosphate + Acyl-CoA (R02241, EC 2.3.1.51). Catalysed by 1-acyl-sn-glycerol-3-phosphate acyltransferase: Mpop_1538.
  sn-Glycerol 3-phosphate <=> Glycerone phosphate. sn-Glycerol 3-phosphate + NADP+ <=> Glycerone phosphate + NADPH + H+ (R00844, EC 1.1.1.94). Catalysed by glycerol-3-phosphate dehydrogenase (NAD(P)+): Mpop_0703.
  sn-Glycerol 3-phosphate <=> Glycerone phosphate. sn-Glycerol 3-phosphate + FAD <=> Glycerone phosphate + FADH2 (R00848, EC 1.1.5.3). Catalysed by glycerol-3-phosphate dehydrogenase: Mpop_5335.
  sn-Glycerol 3-phosphate => 1-Acyl-sn-glycerol 3-phosphate. Acyl phosphate + sn-Glycerol 3-phosphate <=> 1-Acyl-sn-glycerol 3-phosphate + Orthophosphate (R12241, EC 2.3.1.275). Catalysed by acyl phosphate:glycerol-3-phosphate acyltransferase: Mpop_3514.
  Ethanolamine <=> Acetaldehyde. Ethanolamine <=> Acetaldehyde + Ammonia (R00749, EC 4.3.1.7). Catalysed by ethanolamine ammonia-lyase large subunit: Mpop_1907; ethanolamine ammonia-lyase small subunit: Mpop_1908.
  2-Acyl-sn-glycero-3-phosphoethanolamine => Phosphatidylethanolamine. Acyl-[acyl-carrier protein] + 2-Acyl-sn-glycero-3-phosphoethanolamine <=> Acyl-carrier protein + Phosphatidylethanolamine (R04864, EC 2.3.1.40). Catalysed by acyl-[acyl-carrier-protein]-phospholipid O-acyltransferase / long-chain-fatty-acid--[acyl-carrier-protein] ligase: Mpop_1502.
  CDP-diacylglycerol => Phosphatidylglycerophosphate. CDP-diacylglycerol + sn-Glycerol 3-phosphate <=> CMP + Phosphatidylglycerophosphate (R01801, EC 2.7.8.5). Catalysed by CDP-diacylglycerol---glycerol-3-phosphate 3-phosphatidyltransferase: Mpop_3000.
  Phosphatidylglycerol => Cardiolipin. 2 Phosphatidylglycerol <=> Cardiolipin + Glycerol (R07390, EC 2.7.8.-). Catalysed by cardiolipin synthase A/B: Mpop_4952.

## Other genes on the map
  Mpop_5072: alpha/beta hydrolase fold [K01048; EC 3.1.1.5]

## Modules complete in this genome
  Phosphatidylcholine (PC) biosynthesis, PE => PC (M00091)
  Phosphatidylethanolamine (PE) biosynthesis, PA => PS => PE (M00093)
